Reactions with no subsystem in Eggerthella lenta AN51LG
Subsystem of AGORA2 Eggerthella lenta AN51LG, a genome-scale metabolic model of Eggerthella lenta AN51LG, version 2.01. It holds 15 reactions and 110 genes.

- ADP [cytosol] + 4 H+ [extracellular space] + phosphate [cytosol] -> ATP [cytosol] + H2O [cytosol] + 3 H+ [cytosol]. ATP synthase (four protons for one ATP) (EC 3.6.3.14), encoded by unknown gene and (Eggerthella_lenta_AN51LG.CDS.2375 or Eggerthella_lenta_AN51LG.CDS.2375_CDS) and (Eggerthella_lenta_AN51LG.CDS.2374 or Eggerthella_lenta_AN51LG.CDS.2374_CDS) and unknown gene and (Eggerthella_lenta_AN51LG.CDS.2373 or Eggerthella_lenta_AN51LG.CDS.2373_CDS) and (Eggerthella_lenta_AN51LG.CDS.2372 or Eggerthella_lenta_AN51LG.CDS.2372_CDS) and unknown gene and (Eggerthella_lenta_AN51LG.CDS.2371 or Eggerthella_lenta_AN51LG.CDS.2371_CDS) and unknown gene. MetaNetX MNXR81785.
- 2 H+ [cytosol] + 0.5 O2 [cytosol] + Ubiquinol-8 [cytosol] -> H2O [cytosol] + 2 H+ [extracellular space] + Ubiquinone-8 [cytosol]. cytochrome oxidase bd (ubiquinol-8: 2 protons) (EC 1.10.3.14), encoded by ((Eggerthella_lenta_AN51LG.CDS.2044_CDS or Eggerthella_lenta_AN51LG.CDS.2044) and (Eggerthella_lenta_AN51LG.CDS.2045 or Eggerthella_lenta_AN51LG.CDS.2045_CDS)) or unknown genes and (Eggerthella_lenta_AN51LG.CDS.2271 or Eggerthella_lenta_AN51LG.CDS.2278_CDS or Eggerthella_lenta_AN51LG.CDS.2278 or Eggerthella_lenta_AN51LG.CDS.2271_CDS or Eggerthella_lenta_AN51LG.CDS.120 or Eggerthella_lenta_AN51LG.CDS.120_CDS) and unknown gene and (Eggerthella_lenta_AN51LG.CDS.2122 or Eggerthella_lenta_AN51LG.CDS.2272_CDS or Eggerthella_lenta_AN51LG.CDS.2122_CDS or Eggerthella_lenta_AN51LG.CDS.119 or Eggerthella_lenta_AN51LG.CDS.119_CDS or Eggerthella_lenta_AN51LG.CDS.2272)). MetaNetX MNXR55178.
- 2 H+ [cytosol] + Menaquinol 8 [cytosol] + 0.5 O2 [cytosol] -> H2O [cytosol] + 2 H+ [extracellular space] + Menaquinone 8 [cytosol]. cytochrome oxidase bd (menaquinol-8: 2 protons) (EC 1.10.3.12), encoded by (Eggerthella_lenta_AN51LG.CDS.2044 or Eggerthella_lenta_AN51LG.CDS.2044_CDS) or (Eggerthella_lenta_AN51LG.CDS.2045 or Eggerthella_lenta_AN51LG.CDS.2045_CDS). MetaNetX MNXR68616.
- 0.0030965 10-Formyltetrahydrofolate + 0.0030965 2-Demethylmenaquinone 8 + 0.0030965 5-Methyltetrahydrofolate + 0.0030965 acyl carrier protein + 0.025011 Peptidoglycan polymer (n subunits) + 0.0030965 Adenosylcobalamin + 0.42793 L-alanine + 0.0030965 S-Adenosyl-L-methionine + 0.2467 L-arginine + 0.20083 L-asparagine + 0.20083 L-aspartate + 40.1102 ATP + 0.0030965 calcium(2+) + 0.0030965 Chloride + 0.010648 cardiolipin (tetraoctadecanoyl, n-C18:0) + 0.010648 cardiolipin (14-methyl-hexadecanoyl, anteiso-C17) + 0.010648 cardiolipin (15-methyl-hexadecanoyl, iso-C17) + 0.0030965 CoA + 0.0030965 Co2+ + 0.084104 CTP + 0.0030965 Cu2+ + 0.076147 L-cysteine + 0.011462 dATP + 0.020575 dCTP + 0.020575 dGTP + DNA replication + 0.011462 dTTP + 0.0030965 FAD + 0.0030965 Fe2+ + 0.0030965 Fe3+ + 0.21909 L-glutamine + 0.21909 L-glutamate + 0.50987 Glycine + 0.001806 glycerol teichoic acid (n=45), linked, unsubstituted + 0.001806 glycerol teichoic acid (n=45), linked, D-ala substituted + 0.001806 glycerol teichoic acid (n=45), linked, glucose substituted + 0.0030965 Reduced glutathione + 0.13541 GTP + 35.5403 H2O + 0.079264 L-histidine + 0.2418 L-isoleucine + 0.0030965 potassium + 0.37539 L-leucine + 0.28544 L-lysine + 0.1278 L-methionine + 0.0030965 magnesium + 0.0030965 Mn2+ + 0.0030965 Menaquinone 8 + 0.0030965 NAD+ + 0.0030965 NADP+ + 0.010648 phosphatidylethanolamine (dioctadecanoyl, n-C18:0) + 0.010648 Phosphatidylethanolamine (14-methyl-hexadecanoyl, anteiso-C17) + 0.010648 Phosphatidylethanolamine (15-methyl-hexadecanoyl, iso-C17) + 0.010648 Phosphatidylglycerol (dioctadecanoyl, n-C18:0) + 0.010648 Phosphatidylglycerol (14-methyl-hexadecanoyl, anteiso-C17) + 0.010648 Phosphatidylglycerol (15-methyl-hexadecanoyl, iso-C17) + 0.15452 L-phenylalanine + 0.0030965 Protoheme + 0.18435 L-proline + Protein biosynthesis + 0.0030965 Putrescine + 0.0030965 Pyridoxal 5-phosphate + 0.0030965 Ubiquinone-8 + 0.0030965 Riboflavin + RNA transcription + 0.17946 L-serine + 0.0030965 Siroheme + 0.0030965 sulfate + 0.0030965 Spermidine + 0.001885 minor teichoic acid (acetylgalactosamine glucose phosphate, n=30) + 0.001806 teichuronic acid (GlcA + GalNac, 45 repeating unit) + 0.0030965 5,6,7,8-Tetrahydrofolate + 0.0030965 Thiamine diphosphate + 0.21107 L-threonine + 0.047202 L-tryptophan + 0.12068 L-tyrosine + 0.025011 Undecaprenyl diphosphate + 0.001806 UDP-D-glucuronate + 0.090832 UTP + 0.35223 L-valine + 0.0030965 Zinc -> 0.025011 Peptidoglycan polymer (n-1 subunits) + 40 ADP + 0.0030965 apoprotein + Produced biomass + 0.0030965 Cobinamide + 0.0030965 5,6-Dimethylbenzimidazole + 40 H+ + 39.9969 phosphate + 0.48459 Diphosphate in the cytosol. bio1, no gene assigned.
- Dimethyl sulfoxide + Menaquinol 8 -> Dimethyl sulfide + H2O + Menaquinone 8 in the cytosol. Dimethyl sulfoxide reductase (Menaquinol 8) (EC 1.8.5.3), encoded by (Eggerthella_lenta_AN51LG.CDS.862 or Eggerthella_lenta_AN51LG.CDS.1341_CDS or Eggerthella_lenta_AN51LG.CDS.2239 or Eggerthella_lenta_AN51LG.CDS.2239_CDS or Eggerthella_lenta_AN51LG.CDS.394 or Eggerthella_lenta_AN51LG.CDS.1340 or Eggerthella_lenta_AN51LG.CDS.792 or Eggerthella_lenta_AN51LG.CDS.1340_CDS or Eggerthella_lenta_AN51LG.CDS.792_CDS or Eggerthella_lenta_AN51LG.CDS.862_CDS or Eggerthella_lenta_AN51LG.CDS.966 or Eggerthella_lenta_AN51LG.CDS.428_CDS or Eggerthella_lenta_AN51LG.CDS.2238 or Eggerthella_lenta_AN51LG.CDS.1341 or Eggerthella_lenta_AN51LG.CDS.966_CDS or Eggerthella_lenta_AN51LG.CDS.2238_CDS or Eggerthella_lenta_AN51LG.CDS.394_CDS or Eggerthella_lenta_AN51LG.CDS.2553_CDS or Eggerthella_lenta_AN51LG.CDS.428 or Eggerthella_lenta_AN51LG.CDS.2553) and (Eggerthella_lenta_AN51LG.CDS.1342_CDS or Eggerthella_lenta_AN51LG.CDS.2237_CDS or Eggerthella_lenta_AN51LG.CDS.863_CDS or Eggerthella_lenta_AN51LG.CDS.863 or Eggerthella_lenta_AN51LG.CDS.395 or Eggerthella_lenta_AN51LG.CDS.2237 or Eggerthella_lenta_AN51LG.CDS.2552 or Eggerthella_lenta_AN51LG.CDS.395_CDS or Eggerthella_lenta_AN51LG.CDS.1342 or Eggerthella_lenta_AN51LG.CDS.2552_CDS or Eggerthella_lenta_AN51LG.CDS.427_CDS or Eggerthella_lenta_AN51LG.CDS.427) and (Eggerthella_lenta_AN51LG.CDS.3155 or Eggerthella_lenta_AN51LG.CDS.2554 or Eggerthella_lenta_AN51LG.CDS.2210_CDS or Eggerthella_lenta_AN51LG.CDS.2666_CDS or Eggerthella_lenta_AN51LG.CDS.2637 or Eggerthella_lenta_AN51LG.CDS.1384 or Eggerthella_lenta_AN51LG.CDS.1403 or Eggerthella_lenta_AN51LG.CDS.1403_CDS or Eggerthella_lenta_AN51LG.CDS.3155_CDS or Eggerthella_lenta_AN51LG.CDS.392 or Eggerthella_lenta_AN51LG.CDS.1338_CDS or Eggerthella_lenta_AN51LG.CDS.2637_CDS or Eggerthella_lenta_AN51LG.CDS.874 or Eggerthella_lenta_AN51LG.CDS.1350_CDS or Eggerthella_lenta_AN51LG.CDS.2717_CDS or Eggerthella_lenta_AN51LG.CDS.1338 or Eggerthella_lenta_AN51LG.CDS.2210 or Eggerthella_lenta_AN51LG.CDS.1350 or Eggerthella_lenta_AN51LG.CDS.392_CDS or Eggerthella_lenta_AN51LG.CDS.1384_CDS or Eggerthella_lenta_AN51LG.CDS.874_CDS or Eggerthella_lenta_AN51LG.CDS.2717 or Eggerthella_lenta_AN51LG.CDS.2240_CDS or Eggerthella_lenta_AN51LG.CDS.2240 or Eggerthella_lenta_AN51LG.CDS.2666 or Eggerthella_lenta_AN51LG.CDS.2554_CDS). MetaNetX MNXR26703.
- 2-Demethylmenaquinol 8 + Dimethyl sulfoxide -> 2-Demethylmenaquinone 8 + Dimethyl sulfide + H2O in the cytosol. Dimethyl sulfoxide reductase (Demethylmenaquinol 8) (EC 1.8.5.3), encoded by (Eggerthella_lenta_AN51LG.CDS.2666 or Eggerthella_lenta_AN51LG.CDS.2240 or Eggerthella_lenta_AN51LG.CDS.2240_CDS or Eggerthella_lenta_AN51LG.CDS.2554_CDS or Eggerthella_lenta_AN51LG.CDS.874_CDS or Eggerthella_lenta_AN51LG.CDS.2717 or Eggerthella_lenta_AN51LG.CDS.1384_CDS or Eggerthella_lenta_AN51LG.CDS.392_CDS or Eggerthella_lenta_AN51LG.CDS.1350 or Eggerthella_lenta_AN51LG.CDS.1338 or Eggerthella_lenta_AN51LG.CDS.2717_CDS or Eggerthella_lenta_AN51LG.CDS.2210 or Eggerthella_lenta_AN51LG.CDS.2637_CDS or Eggerthella_lenta_AN51LG.CDS.1350_CDS or Eggerthella_lenta_AN51LG.CDS.874 or Eggerthella_lenta_AN51LG.CDS.1403 or Eggerthella_lenta_AN51LG.CDS.1338_CDS or Eggerthella_lenta_AN51LG.CDS.3155_CDS or Eggerthella_lenta_AN51LG.CDS.392 or Eggerthella_lenta_AN51LG.CDS.1403_CDS or Eggerthella_lenta_AN51LG.CDS.2666_CDS or Eggerthella_lenta_AN51LG.CDS.2637 or Eggerthella_lenta_AN51LG.CDS.2210_CDS or Eggerthella_lenta_AN51LG.CDS.1384 or Eggerthella_lenta_AN51LG.CDS.2554 or Eggerthella_lenta_AN51LG.CDS.3155) and (Eggerthella_lenta_AN51LG.CDS.428 or Eggerthella_lenta_AN51LG.CDS.2553_CDS or Eggerthella_lenta_AN51LG.CDS.394_CDS or Eggerthella_lenta_AN51LG.CDS.2553 or Eggerthella_lenta_AN51LG.CDS.428_CDS or Eggerthella_lenta_AN51LG.CDS.966 or Eggerthella_lenta_AN51LG.CDS.2238_CDS or Eggerthella_lenta_AN51LG.CDS.966_CDS or Eggerthella_lenta_AN51LG.CDS.2238 or Eggerthella_lenta_AN51LG.CDS.1341 or Eggerthella_lenta_AN51LG.CDS.1340_CDS or Eggerthella_lenta_AN51LG.CDS.792 or Eggerthella_lenta_AN51LG.CDS.1340 or Eggerthella_lenta_AN51LG.CDS.394 or Eggerthella_lenta_AN51LG.CDS.862_CDS or Eggerthella_lenta_AN51LG.CDS.792_CDS or Eggerthella_lenta_AN51LG.CDS.2239 or Eggerthella_lenta_AN51LG.CDS.1341_CDS or Eggerthella_lenta_AN51LG.CDS.862 or Eggerthella_lenta_AN51LG.CDS.2239_CDS) and (Eggerthella_lenta_AN51LG.CDS.2237 or Eggerthella_lenta_AN51LG.CDS.2552 or Eggerthella_lenta_AN51LG.CDS.2237_CDS or Eggerthella_lenta_AN51LG.CDS.863_CDS or Eggerthella_lenta_AN51LG.CDS.1342_CDS or Eggerthella_lenta_AN51LG.CDS.863 or Eggerthella_lenta_AN51LG.CDS.395 or Eggerthella_lenta_AN51LG.CDS.427_CDS or Eggerthella_lenta_AN51LG.CDS.2552_CDS or Eggerthella_lenta_AN51LG.CDS.427 or Eggerthella_lenta_AN51LG.CDS.395_CDS or Eggerthella_lenta_AN51LG.CDS.1342). MetaNetX MNXR26772.
- Formate [cytosol] + 3 H+ [cytosol] + Ubiquinone-8 [cytosol] -> CO2 [cytosol] + 2 H+ [extracellular space] + Ubiquinol-8 [cytosol]. formate dehydrogenase (quinone-8: 2 protons) (EC 1.1.5.6), encoded by (Eggerthella_lenta_AN51LG.CDS.965 or Eggerthella_lenta_AN51LG.CDS.964 or Eggerthella_lenta_AN51LG.CDS.964_CDS or Eggerthella_lenta_AN51LG.CDS.965_CDS) and (Eggerthella_lenta_AN51LG.CDS.2158_CDS or Eggerthella_lenta_AN51LG.CDS.2158) and unknown genes and (Eggerthella_lenta_AN51LG.CDS.1233_CDS or Eggerthella_lenta_AN51LG.CDS.1233). MetaNetX MNXR68954.
- H+ + NADH + Riboflavin -> NAD+ + Reduced riboflavin in the cytosol. flavin reductase (NAD) (EC 1.5.1.36, 1.5.1.41), encoded by Eggerthella_lenta_AN51LG.CDS.1235 or Eggerthella_lenta_AN51LG.CDS.1235_CDS. MetaNetX MNXR82867.
- Hydrogen [cytosol] + 2 H+ [cytosol] + Ubiquinone-8 [cytosol] -> 2 H+ [extracellular space] + Ubiquinol-8 [cytosol]. hydrogenase (ubiquinone-8: 2 protons) (EC 1.12.99.6), encoded by unknown genes and (Eggerthella_lenta_AN51LG.CDS.2044_CDS or Eggerthella_lenta_AN51LG.CDS.2044) and unknown genes. MetaNetX MNXR69266.
- 2 H+ [cytosol] + Nitrate [cytosol] + Ubiquinol-8 [cytosol] -> H2O [cytosol] + 2 H+ [extracellular space] + Nitrite [cytosol] + Ubiquinone-8 [cytosol]. Nitrate reductase (Ubiquinol-8) (EC 1.7.99.4), encoded by (Eggerthella_lenta_AN51LG.CDS.3022_CDS or Eggerthella_lenta_AN51LG.CDS.3022) or (Eggerthella_lenta_AN51LG.CDS.904_CDS or Eggerthella_lenta_AN51LG.CDS.904) or (unknown gene and (Eggerthella_lenta_AN51LG.CDS.2207_CDS or Eggerthella_lenta_AN51LG.CDS.872 or Eggerthella_lenta_AN51LG.CDS.872_CDS or Eggerthella_lenta_AN51LG.CDS.901 or Eggerthella_lenta_AN51LG.CDS.901_CDS or Eggerthella_lenta_AN51LG.CDS.2714_CDS or Eggerthella_lenta_AN51LG.CDS.2207 or Eggerthella_lenta_AN51LG.CDS.2714) and (Eggerthella_lenta_AN51LG.CDS.905_CDS or Eggerthella_lenta_AN51LG.CDS.905) and unknown gene). MetaNetX MNXR55771.
- 5 H+ + 3 NADH + Nitrite -> 2 H2O + 3 NAD+ + Ammonium in the cytosol. nitrite Reductase (NADH) (EC 1.7.1.15), encoded by unknown gene and (Eggerthella_lenta_AN51LG.CDS.3022 or Eggerthella_lenta_AN51LG.CDS.3022_CDS) and unknown gene. MetaNetX MNXR83471.
- 6 Ferricytochrome c + 2 H2O + Ammonium <-> 6 Ferrocytochrome C + 8 H+ + Nitrite in the cytosol. Cytochrome c nitrite reductase (EC 1.7.2.2), encoded by Eggerthella_lenta_AN51LG.CDS.2416_CDS or Eggerthella_lenta_AN51LG.CDS.2416. MetaNetX MNXR93873.
- 2 H+ [cytosol] + Menaquinol 8 [cytosol] + Nitrate [cytosol] -> H2O [cytosol] + 2 H+ [extracellular space] + Menaquinone 8 [cytosol] + Nitrite [cytosol]. Nitrate reductase (Menaquinol-8) (EC 1.7.99.4), encoded by (Eggerthella_lenta_AN51LG.CDS.3022_CDS or Eggerthella_lenta_AN51LG.CDS.3022) or (Eggerthella_lenta_AN51LG.CDS.904 or Eggerthella_lenta_AN51LG.CDS.904_CDS). MetaNetX MNXR69545.
- H+ + Menaquinol 8 + Trimethylamine N-oxide -> H2O + Menaquinone 8 + trimethylamine in the cytosol. Trimethylamine N-oxide reductase (menaquinol 8) (EC 1.6.6.9), encoded by (Eggerthella_lenta_AN51LG.CDS.2637_CDS or Eggerthella_lenta_AN51LG.CDS.1350_CDS or Eggerthella_lenta_AN51LG.CDS.874 or Eggerthella_lenta_AN51LG.CDS.1403 or Eggerthella_lenta_AN51LG.CDS.1338_CDS or Eggerthella_lenta_AN51LG.CDS.3155_CDS or Eggerthella_lenta_AN51LG.CDS.392 or Eggerthella_lenta_AN51LG.CDS.1403_CDS or Eggerthella_lenta_AN51LG.CDS.2666_CDS or Eggerthella_lenta_AN51LG.CDS.2637 or Eggerthella_lenta_AN51LG.CDS.2210_CDS or Eggerthella_lenta_AN51LG.CDS.1384 or Eggerthella_lenta_AN51LG.CDS.2554 or Eggerthella_lenta_AN51LG.CDS.3155 or Eggerthella_lenta_AN51LG.CDS.2666 or Eggerthella_lenta_AN51LG.CDS.2240_CDS or Eggerthella_lenta_AN51LG.CDS.2240 or Eggerthella_lenta_AN51LG.CDS.2554_CDS or Eggerthella_lenta_AN51LG.CDS.874_CDS or Eggerthella_lenta_AN51LG.CDS.2717 or Eggerthella_lenta_AN51LG.CDS.1384_CDS or Eggerthella_lenta_AN51LG.CDS.392_CDS or Eggerthella_lenta_AN51LG.CDS.1350 or Eggerthella_lenta_AN51LG.CDS.1338 or Eggerthella_lenta_AN51LG.CDS.2717_CDS or Eggerthella_lenta_AN51LG.CDS.2210) and (Eggerthella_lenta_AN51LG.CDS.1340 or Eggerthella_lenta_AN51LG.CDS.792 or Eggerthella_lenta_AN51LG.CDS.394 or Eggerthella_lenta_AN51LG.CDS.1340_CDS or Eggerthella_lenta_AN51LG.CDS.792_CDS or Eggerthella_lenta_AN51LG.CDS.862_CDS or Eggerthella_lenta_AN51LG.CDS.1341_CDS or Eggerthella_lenta_AN51LG.CDS.862 or Eggerthella_lenta_AN51LG.CDS.2239 or Eggerthella_lenta_AN51LG.CDS.2239_CDS or Eggerthella_lenta_AN51LG.CDS.394_CDS or Eggerthella_lenta_AN51LG.CDS.428 or Eggerthella_lenta_AN51LG.CDS.2553_CDS or Eggerthella_lenta_AN51LG.CDS.2553 or Eggerthella_lenta_AN51LG.CDS.966 or Eggerthella_lenta_AN51LG.CDS.428_CDS or Eggerthella_lenta_AN51LG.CDS.1341 or Eggerthella_lenta_AN51LG.CDS.2238 or Eggerthella_lenta_AN51LG.CDS.966_CDS or Eggerthella_lenta_AN51LG.CDS.2238_CDS) and (Eggerthella_lenta_AN51LG.CDS.427 or Eggerthella_lenta_AN51LG.CDS.2552_CDS or Eggerthella_lenta_AN51LG.CDS.427_CDS or Eggerthella_lenta_AN51LG.CDS.1342 or Eggerthella_lenta_AN51LG.CDS.395_CDS or Eggerthella_lenta_AN51LG.CDS.2552 or Eggerthella_lenta_AN51LG.CDS.2237 or Eggerthella_lenta_AN51LG.CDS.863 or Eggerthella_lenta_AN51LG.CDS.395 or Eggerthella_lenta_AN51LG.CDS.863_CDS or Eggerthella_lenta_AN51LG.CDS.2237_CDS or Eggerthella_lenta_AN51LG.CDS.1342_CDS). MetaNetX MNXR26708.
- 2-Demethylmenaquinol 8 + H+ + Trimethylamine N-oxide -> 2-Demethylmenaquinone 8 + H2O + trimethylamine in the cytosol. Trimethylamine N-oxide reductase (demethylmenaquinol 8) (EC 1.6.6.9), encoded by (Eggerthella_lenta_AN51LG.CDS.2666 or Eggerthella_lenta_AN51LG.CDS.2240 or Eggerthella_lenta_AN51LG.CDS.2240_CDS or Eggerthella_lenta_AN51LG.CDS.2554_CDS or Eggerthella_lenta_AN51LG.CDS.874_CDS or Eggerthella_lenta_AN51LG.CDS.2717 or Eggerthella_lenta_AN51LG.CDS.1384_CDS or Eggerthella_lenta_AN51LG.CDS.392_CDS or Eggerthella_lenta_AN51LG.CDS.1350 or Eggerthella_lenta_AN51LG.CDS.1338 or Eggerthella_lenta_AN51LG.CDS.2717_CDS or Eggerthella_lenta_AN51LG.CDS.2210 or Eggerthella_lenta_AN51LG.CDS.2637_CDS or Eggerthella_lenta_AN51LG.CDS.1350_CDS or Eggerthella_lenta_AN51LG.CDS.874 or Eggerthella_lenta_AN51LG.CDS.1403 or Eggerthella_lenta_AN51LG.CDS.1338_CDS or Eggerthella_lenta_AN51LG.CDS.3155_CDS or Eggerthella_lenta_AN51LG.CDS.1403_CDS or Eggerthella_lenta_AN51LG.CDS.392 or Eggerthella_lenta_AN51LG.CDS.2666_CDS or Eggerthella_lenta_AN51LG.CDS.2210_CDS or Eggerthella_lenta_AN51LG.CDS.2637 or Eggerthella_lenta_AN51LG.CDS.1384 or Eggerthella_lenta_AN51LG.CDS.2554 or Eggerthella_lenta_AN51LG.CDS.3155) and (Eggerthella_lenta_AN51LG.CDS.1342_CDS or Eggerthella_lenta_AN51LG.CDS.2237_CDS or Eggerthella_lenta_AN51LG.CDS.863_CDS or Eggerthella_lenta_AN51LG.CDS.863 or Eggerthella_lenta_AN51LG.CDS.395 or Eggerthella_lenta_AN51LG.CDS.2552 or Eggerthella_lenta_AN51LG.CDS.2237 or Eggerthella_lenta_AN51LG.CDS.1342 or Eggerthella_lenta_AN51LG.CDS.395_CDS or Eggerthella_lenta_AN51LG.CDS.2552_CDS or Eggerthella_lenta_AN51LG.CDS.427_CDS or Eggerthella_lenta_AN51LG.CDS.427) and (Eggerthella_lenta_AN51LG.CDS.2239_CDS or Eggerthella_lenta_AN51LG.CDS.862 or Eggerthella_lenta_AN51LG.CDS.1341_CDS or Eggerthella_lenta_AN51LG.CDS.2239 or Eggerthella_lenta_AN51LG.CDS.862_CDS or Eggerthella_lenta_AN51LG.CDS.792_CDS or Eggerthella_lenta_AN51LG.CDS.394 or Eggerthella_lenta_AN51LG.CDS.1340 or Eggerthella_lenta_AN51LG.CDS.792 or Eggerthella_lenta_AN51LG.CDS.1340_CDS or Eggerthella_lenta_AN51LG.CDS.1341 or Eggerthella_lenta_AN51LG.CDS.2238 or Eggerthella_lenta_AN51LG.CDS.2238_CDS or Eggerthella_lenta_AN51LG.CDS.966_CDS or Eggerthella_lenta_AN51LG.CDS.966 or Eggerthella_lenta_AN51LG.CDS.428_CDS or Eggerthella_lenta_AN51LG.CDS.2553 or Eggerthella_lenta_AN51LG.CDS.394_CDS or Eggerthella_lenta_AN51LG.CDS.2553_CDS or Eggerthella_lenta_AN51LG.CDS.428). MetaNetX MNXR26771.

Genes: Eggerthella_lenta_AN51LG.CDS.2375, Eggerthella_lenta_AN51LG.CDS.2375_CDS, Eggerthella_lenta_AN51LG.CDS.2374, Eggerthella_lenta_AN51LG.CDS.2374_CDS, Eggerthella_lenta_AN51LG.CDS.2373, Eggerthella_lenta_AN51LG.CDS.2373_CDS, Eggerthella_lenta_AN51LG.CDS.2372, Eggerthella_lenta_AN51LG.CDS.2372_CDS, Eggerthella_lenta_AN51LG.CDS.2371, Eggerthella_lenta_AN51LG.CDS.2371_CDS, Eggerthella_lenta_AN51LG.CDS.2044_CDS, Eggerthella_lenta_AN51LG.CDS.2044, Eggerthella_lenta_AN51LG.CDS.2045, Eggerthella_lenta_AN51LG.CDS.2045_CDS, Eggerthella_lenta_AN51LG.CDS.2271, Eggerthella_lenta_AN51LG.CDS.2278_CDS, Eggerthella_lenta_AN51LG.CDS.2278, Eggerthella_lenta_AN51LG.CDS.2271_CDS, Eggerthella_lenta_AN51LG.CDS.120, Eggerthella_lenta_AN51LG.CDS.120_CDS, Eggerthella_lenta_AN51LG.CDS.2122, Eggerthella_lenta_AN51LG.CDS.2272_CDS, Eggerthella_lenta_AN51LG.CDS.2122_CDS, Eggerthella_lenta_AN51LG.CDS.119, Eggerthella_lenta_AN51LG.CDS.119_CDS, Eggerthella_lenta_AN51LG.CDS.2272, Eggerthella_lenta_AN51LG.CDS.862, Eggerthella_lenta_AN51LG.CDS.1341_CDS, Eggerthella_lenta_AN51LG.CDS.2239, Eggerthella_lenta_AN51LG.CDS.2239_CDS, Eggerthella_lenta_AN51LG.CDS.394, Eggerthella_lenta_AN51LG.CDS.1340, Eggerthella_lenta_AN51LG.CDS.792, Eggerthella_lenta_AN51LG.CDS.1340_CDS, Eggerthella_lenta_AN51LG.CDS.792_CDS, Eggerthella_lenta_AN51LG.CDS.862_CDS, Eggerthella_lenta_AN51LG.CDS.966, Eggerthella_lenta_AN51LG.CDS.428_CDS, Eggerthella_lenta_AN51LG.CDS.2238, Eggerthella_lenta_AN51LG.CDS.1341, Eggerthella_lenta_AN51LG.CDS.966_CDS, Eggerthella_lenta_AN51LG.CDS.2238_CDS, Eggerthella_lenta_AN51LG.CDS.394_CDS, Eggerthella_lenta_AN51LG.CDS.2553_CDS, Eggerthella_lenta_AN51LG.CDS.428, Eggerthella_lenta_AN51LG.CDS.2553, Eggerthella_lenta_AN51LG.CDS.1342_CDS, Eggerthella_lenta_AN51LG.CDS.2237_CDS, Eggerthella_lenta_AN51LG.CDS.863_CDS, Eggerthella_lenta_AN51LG.CDS.863, Eggerthella_lenta_AN51LG.CDS.395, Eggerthella_lenta_AN51LG.CDS.2237, Eggerthella_lenta_AN51LG.CDS.2552, Eggerthella_lenta_AN51LG.CDS.395_CDS, Eggerthella_lenta_AN51LG.CDS.1342, Eggerthella_lenta_AN51LG.CDS.2552_CDS, Eggerthella_lenta_AN51LG.CDS.427_CDS, Eggerthella_lenta_AN51LG.CDS.427, Eggerthella_lenta_AN51LG.CDS.3155, Eggerthella_lenta_AN51LG.CDS.2554, Eggerthella_lenta_AN51LG.CDS.2210_CDS, Eggerthella_lenta_AN51LG.CDS.2666_CDS, Eggerthella_lenta_AN51LG.CDS.2637, Eggerthella_lenta_AN51LG.CDS.1384, Eggerthella_lenta_AN51LG.CDS.1403, Eggerthella_lenta_AN51LG.CDS.1403_CDS, Eggerthella_lenta_AN51LG.CDS.3155_CDS, Eggerthella_lenta_AN51LG.CDS.392, Eggerthella_lenta_AN51LG.CDS.1338_CDS, Eggerthella_lenta_AN51LG.CDS.2637_CDS, Eggerthella_lenta_AN51LG.CDS.874, Eggerthella_lenta_AN51LG.CDS.1350_CDS, Eggerthella_lenta_AN51LG.CDS.2717_CDS, Eggerthella_lenta_AN51LG.CDS.1338, Eggerthella_lenta_AN51LG.CDS.2210, Eggerthella_lenta_AN51LG.CDS.1350, Eggerthella_lenta_AN51LG.CDS.392_CDS, Eggerthella_lenta_AN51LG.CDS.1384_CDS, Eggerthella_lenta_AN51LG.CDS.874_CDS, Eggerthella_lenta_AN51LG.CDS.2717, Eggerthella_lenta_AN51LG.CDS.2240_CDS, Eggerthella_lenta_AN51LG.CDS.2240, Eggerthella_lenta_AN51LG.CDS.2666, Eggerthella_lenta_AN51LG.CDS.2554_CDS, Eggerthella_lenta_AN51LG.CDS.965, Eggerthella_lenta_AN51LG.CDS.964, Eggerthella_lenta_AN51LG.CDS.964_CDS, Eggerthella_lenta_AN51LG.CDS.965_CDS, Eggerthella_lenta_AN51LG.CDS.2158_CDS, Eggerthella_lenta_AN51LG.CDS.2158, Eggerthella_lenta_AN51LG.CDS.1233_CDS, Eggerthella_lenta_AN51LG.CDS.1233, Eggerthella_lenta_AN51LG.CDS.1235, Eggerthella_lenta_AN51LG.CDS.1235_CDS, Eggerthella_lenta_AN51LG.CDS.3022_CDS, Eggerthella_lenta_AN51LG.CDS.3022, Eggerthella_lenta_AN51LG.CDS.904_CDS, Eggerthella_lenta_AN51LG.CDS.904, Eggerthella_lenta_AN51LG.CDS.2207_CDS, Eggerthella_lenta_AN51LG.CDS.872, Eggerthella_lenta_AN51LG.CDS.872_CDS, Eggerthella_lenta_AN51LG.CDS.901, Eggerthella_lenta_AN51LG.CDS.901_CDS, Eggerthella_lenta_AN51LG.CDS.2714_CDS, Eggerthella_lenta_AN51LG.CDS.2207, Eggerthella_lenta_AN51LG.CDS.2714, Eggerthella_lenta_AN51LG.CDS.905_CDS, Eggerthella_lenta_AN51LG.CDS.905, Eggerthella_lenta_AN51LG.CDS.2416_CDS, Eggerthella_lenta_AN51LG.CDS.2416